AGORA2 Prevotella nanceiensis DSM 19126: Alanine and aspartate metabolism
Organism: Prevotella nanceiensis DSM 19126
8 reactions and 8 genes.
Reactions are grouped by the subsystem they have in other AGORA2 strains.

1. Alanine Racemase (ALAR), EC 5.1.1.1
   L-alanine <-> D-alanine  (cytoplasm)
   Genes: 1122988.3.494.peg

2. D-alanine--D-alanine ligase (EC 6.3.2.4) (ALAALA)
   2 D-alanine + ATP -> ADP + D-Alanyl-D-alanine + proton + hydrogenphosphate  (cytoplasm)

3. Argininosuccinate Lyase (ARGSL), EC 4.3.2.1
   N(omega)-(L-Arginino)succinate <-> L-arginine + Fumarate  (cytoplasm)
   Genes: 1122988.3.2140_25.peg

4. N-Acetyl-L-Aspartate Amidohydrolase (NACASPAH), EC 3.5.1.15
   N-acetyl-L-aspartate(2-) + Water -> Acetate + L-aspartate  (cytoplasm)
   Genes: g.29667.CDS.1095

5. asparagine synthetase (ASNS2), EC 6.3.1.1
   L-aspartate + ATP + Ammonium -> AMP + L-asparagine + proton + Diphosphate  (cytoplasm)
   Genes: 1122988.3.1466.peg

6. L-Asparagine Amidohydrolase / Cyanoamino Acid Metabolism / Nitrogen Metabolism Ec:3.5.1.1 Ec:3.5.1.38 (r0127)
   L-asparagine + Water -> L-aspartate + Ammonium  (cytoplasm)
   Genes: 1122988.3.93_15.peg

7. L-aspartase (ASPT), EC 4.3.1.1
   L-aspartate -> Fumarate + Ammonium  (cytoplasm)
   Genes: 1122988.3.peg.134

8. Aspartate Transaminase (ASPTA), EC 2.6.1.1
   2-Oxoglutarate + L-aspartate <-> L-glutamate + Oxaloacetate  (cytoplasm)
   Genes: 1122988.3.1664.peg or 1122988.3.54.peg

Genes: 1122988.3.494.peg, 1122988.3.2140_25.peg, 1122988.3.1466.peg, 1122988.3.peg.134, 1122988.3.1664.peg, 1122988.3.54.peg, g.29667.CDS.1095, 1122988.3.93_15.peg